A KEGG organism pathway
Organism: Mycolicibacterium moriokaense (Prokaryotes > Bacteria > Actinomycetota > Mycolicibacterium)
The steps and any description are KEGG's general ones. This genome's genes are matched to them by orthology.

Reactions:
alpha-Aminopropiononitrile => Alanine. alpha-Aminopropiononitrile + 2 H2O <=> Alanine + Ammonia (R03542, EC 3.5.5.1). Catalysed by nitrilase: MMOR_47320.
gamma-Amino-gamma-cyanobutanoate => Glutamate. gamma-Amino-gamma-cyanobutanoate + 2 H2O <=> Glutamate + Ammonia (R01887, EC 3.5.5.1). Catalysed by nitrilase: MMOR_47320.
L-Asparagine => L-Aspartate. L-Asparagine + H2O <=> L-Aspartate + Ammonia (R00485, EC 3.5.1.1). Catalysed by L-asparaginase: MMOR_21280, ansA (MMOR_37040).
3-Cyano-L-alanine => gamma-Glutamyl-beta-cyanoalanine. 3-Cyano-L-alanine + L-Glutamate <=> gamma-Glutamyl-beta-cyanoalanine + H2O (R03970, EC 2.3.2.2). Catalysed by gamma-glutamyltranspeptidase / glutathione hydrolase: ggt (MMOR_37860).
3-Aminopropiononitrile => gamma-Glutamyl-beta-aminopropiononitrile. 3-Aminopropiononitrile + L-Glutamate <=> gamma-Glutamyl-beta-aminopropiononitrile + H2O (R03971, EC 2.3.2.2). Catalysed by gamma-glutamyltranspeptidase / glutathione hydrolase: ggt.
Dhurrin => (S)-4-Hydroxymandelonitrile. Dhurrin + H2O <=> (S)-4-Hydroxymandelonitrile + beta-D-Glucose (R10035, EC 3.2.1.21). Catalysed by beta-glucosidase: MMOR_08740.
Glycine <=> L-Serine. 5,10-Methylenetetrahydrofolate + Glycine + H2O <=> Tetrahydrofolate + L-Serine (R00945, EC 2.1.2.1). Catalysed by glycine hydroxymethyltransferase: glyA (MMOR_18160).
Prunasin => Mandelonitrile. Prunasin + H2O <=> Mandelonitrile + D-Glucose (R02558, EC 3.2.1.21). Catalysed by beta-glucosidase: MMOR_08740.
Amygdalin => Prunasin. Prunasin + D-Glucose <=> Amygdalin + H2O (R02985, EC 3.2.1.21). Catalysed by beta-glucosidase: MMOR_08740.
Lotaustralin => (2R)-2-Hydroxy-2-methylbutanenitrile. Lotaustralin + H2O <=> (2R)-2-Hydroxy-2-methylbutanenitrile + beta-D-Glucose (R10039, EC 3.2.1.21). Catalysed by beta-glucosidase: MMOR_08740.
Linamarin => Acetone cyanohydrin. Linamarin + H2O <=> Acetone cyanohydrin + beta-D-Glucose (R10040, EC 3.2.1.21). Catalysed by beta-glucosidase: MMOR_08740.

This pathway is Cyanoamino acid metabolism - Mycolicibacterium moriokaense.
KEGG pathway mmor00460
Class: Metabolism > Metabolism of other amino acids
